One subsystem of EMBL GEMs Dethiosulfatarculus sandiegensis SPR, a genome-scale metabolic model of Dethiosulfatarculus sandiegensis SPR: 8 reactions and 9 genes.
The model file names no subsystems; reactions are grouped by the subsystem or pathway that their identifiers have in BiGG, VMH, KEGG or MetaCyc, so a group may be only a fragment of its pathway.

- Acetate + ATP ⇌ Acetyl phosphate + ADP in the cytosol. Acetate kinase (EC 2.7.2.15), encoded by WP_044350917.1.
- Acetyl-CoA + Phosphate ⇌ Acetyl phosphate + CoA in the cytosol. Phosphotransacetylase (EC 2.3.1.8), encoded by WP_082464414.1.
- Acetate + ATP + CoA → Acetyl-CoA + AMP + Diphosphate in the cytosol. Acetyl-CoA synthetase (EC 6.2.1.1), encoded by WP_044347350.1 or WP_044347354.1 or WP_044348108.1.
- Acetate + Succinyl-CoA ⇌ Acetyl-CoA + Succinate in the cytosol. Succinyl-CoA:acetate CoA transferase (EC 2.8.3.18), encoded by WP_044351050.1.
- Ethanol + NAD+ ⇌ Acetaldehyde + H+ + NADH in the cytosol. Alcohol dehydrogenase (ethanol) (EC 1.1.1.71), encoded by WP_044351864.1.
- L-Lactate ⇌ D-Lactate in the cytosol. Lactate racemase (EC 5.1.2.1), encoded by WP_082464312.1.
- Reduced glutathione + D-Lactaldehyde + NAD+ ⇌ H+ + (R)-S-Lactoylglutathione + NADH in the cytosol. D-Lactaldehyde NAD+ oxidoreductase (glutathione-formylating), no gene assigned.
- H+ + Oxaloacetate → CO2 + Pyruvate in the cytosol. Oxaloacetate decarboxylase (EC 4.1.1.3), encoded by WP_044348746.1.

Genes: WP_044350917.1, WP_044347350.1, WP_044347354.1, WP_044348108.1, WP_044351864.1, WP_082464312.1, WP_044348746.1, WP_082464414.1, WP_044351050.1

Subsystem: Pyruvate metabolism